A KEGG organism pathway
Organism: Iamia sp. SCSIO 61187 (Prokaryotes > Bacteria > Actinomycetota > Iamia)
The steps and any description are KEGG's general ones. This genome's genes are matched to them by orthology.

Reaction sequence 1 (genes listed for only part of it)
(1) Acetyl-CoA <=> Malonyl-CoA. ATP + Acetyl-CoA + HCO3- <=> ADP + Orthophosphate + Malonyl-CoA (R00742, EC 6.4.1.2). Catalysed by acetyl-CoA/propionyl-CoA/long-chain acyl-CoA carboxylase, biotin carboxylase, biotin carboxyl carrier protein: HC251_08275.
(2) Malonyl-CoA => Malonyl-[acyl-carrier protein]. Malonyl-CoA + Acyl-carrier protein <=> CoA + Malonyl-[acyl-carrier protein] (R01626, EC 2.3.1.39). Catalysed by [acyl-carrier-protein] S-malonyltransferase: HC251_06150.
(3) From the substrate of step 1: Acetyl-CoA => Acetyl-[acyl-carrier protein]. Reaction R01624. No gene is listed for this step.
(4) Acetyl-[acyl-carrier protein] + Malonyl-[acyl-carrier protein] => Acetoacetyl-[acp]. Acetyl-[acyl-carrier protein] + Malonyl-[acyl-carrier protein] <=> Acetoacetyl-[acp] + CO2 + Acyl-carrier protein (R04355, EC 2.3.1.179). Catalysed by 3-oxoacyl-[acyl-carrier-protein] synthase II: HC251_06125.
- Alternative to steps 3-4: Acetyl-CoA + Malonyl-[acyl-carrier protein] => Acetoacetyl-[acp]. Acetyl-CoA + Malonyl-[acyl-carrier protein] <=> Acetoacetyl-[acp] + CoA + CO2 (R10707, EC 2.3.1.180). Catalysed by 3-oxoacyl-[acyl-carrier-protein] synthase III: HC251_06140.

Further reactions
- Acetoacetyl-[acp] <=> (3R)-3-Hydroxybutanoyl-[acyl-carrier protein]. (3R)-3-Hydroxybutanoyl-[acyl-carrier protein] + NADP+ <=> Acetoacetyl-[acp] + NADPH + H+ (R04533, EC 1.1.1.100). Catalysed by 3-oxoacyl-[acyl-carrier protein] reductase: HC251_06090, fabG (HC251_06135), HC251_09010.
- (3R)-3-Hydroxybutanoyl-[acyl-carrier protein] <=> But-2-enoyl-[acyl-carrier protein]. (3R)-3-Hydroxybutanoyl-[acyl-carrier protein] <=> But-2-enoyl-[acyl-carrier protein] + H2O (R04428, EC 4.2.1.59). Catalysed by 3-hydroxyacyl-[acyl-carrier-protein] dehydratase: fabZ (HC251_22360).
- Butyryl-[acp] + Malonyl-[acyl-carrier protein] => 3-Oxohexanoyl-[acp]. Butyryl-[acp] + Malonyl-[acyl-carrier protein] <=> 3-Oxohexanoyl-[acp] + CO2 + Acyl-carrier protein (R04952, EC 2.3.1.179). Catalysed by 3-oxoacyl-[acyl-carrier-protein] synthase II: HC251_06125.
- 3-Oxohexanoyl-[acp] <=> (3R)-3-Hydroxyhexanoyl-[acyl-carrier protein]. (3R)-3-Hydroxyhexanoyl-[acyl-carrier protein] + NADP+ <=> 3-Oxohexanoyl-[acp] + NADPH + H+ (R04953, EC 1.1.1.100). Catalysed by 3-oxoacyl-[acyl-carrier protein] reductase: HC251_06090, fabG, HC251_09010.
- (3R)-3-Hydroxyhexanoyl-[acyl-carrier protein] <=> trans-Hex-2-enoyl-[acp]. (3R)-3-Hydroxyhexanoyl-[acyl-carrier protein] <=> trans-Hex-2-enoyl-[acp] + H2O (R04954, EC 4.2.1.59). Catalysed by 3-hydroxyacyl-[acyl-carrier-protein] dehydratase: fabZ.
- Hexanoyl-[acp] + Malonyl-[acyl-carrier protein] => 3-Oxooctanoyl-[acp]. Hexanoyl-[acp] + Malonyl-[acyl-carrier protein] <=> 3-Oxooctanoyl-[acp] + CO2 + Acyl-carrier protein (R04957, EC 2.3.1.179). Catalysed by 3-oxoacyl-[acyl-carrier-protein] synthase II: HC251_06125.
- 3-Oxooctanoyl-[acp] <=> (3R)-3-Hydroxyoctanoyl-[acyl-carrier protein]. (3R)-3-Hydroxyoctanoyl-[acyl-carrier protein] + NADP+ <=> 3-Oxooctanoyl-[acp] + NADPH + H+ (R04536, EC 1.1.1.100). Catalysed by 3-oxoacyl-[acyl-carrier protein] reductase: HC251_06090, fabG, HC251_09010.
- (3R)-3-Hydroxyoctanoyl-[acyl-carrier protein] <=> trans-Oct-2-enoyl-[acp]. (3R)-3-Hydroxyoctanoyl-[acyl-carrier protein] <=> trans-Oct-2-enoyl-[acp] + H2O (R04537, EC 4.2.1.59). Catalysed by 3-hydroxyacyl-[acyl-carrier-protein] dehydratase: fabZ.
- Octanoyl-[acp] + Malonyl-[acyl-carrier protein] => 3-Oxodecanoyl-[acp]. Octanoyl-[acp] + Malonyl-[acyl-carrier protein] <=> 3-Oxodecanoyl-[acp] + CO2 + Acyl-carrier protein (R04960, EC 2.3.1.179). Catalysed by 3-oxoacyl-[acyl-carrier-protein] synthase II: HC251_06125.
- 3-Oxodecanoyl-[acp] <=> (3R)-3-Hydroxydecanoyl-[acyl-carrier protein]. (3R)-3-Hydroxydecanoyl-[acyl-carrier protein] + NADP+ <=> 3-Oxodecanoyl-[acp] + NADPH (R04534, EC 1.1.1.100). Catalysed by 3-oxoacyl-[acyl-carrier protein] reductase: HC251_06090, fabG, HC251_09010.
- (3R)-3-Hydroxydecanoyl-[acyl-carrier protein] <=> trans-Dec-2-enoyl-[acp]. (3R)-3-Hydroxydecanoyl-[acyl-carrier protein] <=> trans-Dec-2-enoyl-[acp] + H2O (R04535, EC 4.2.1.59). Catalysed by 3-hydroxyacyl-[acyl-carrier-protein] dehydratase: fabZ.
- Decanoyl-[acp] + Malonyl-[acyl-carrier protein] => 3-Oxododecanoyl-[acp]. Decanoyl-[acp] + Malonyl-[acyl-carrier protein] <=> 3-Oxododecanoyl-[acp] + CO2 + Acyl-carrier protein (R04963, EC 2.3.1.179). Catalysed by 3-oxoacyl-[acyl-carrier-protein] synthase II: HC251_06125.
- 3-Oxododecanoyl-[acp] <=> (3R)-3-Hydroxydodecanoyl-[acyl-carrier protein]. (3R)-3-Hydroxydodecanoyl-[acyl-carrier protein] + NADP+ <=> 3-Oxododecanoyl-[acp] + NADPH + H+ (R04964, EC 1.1.1.100). Catalysed by 3-oxoacyl-[acyl-carrier protein] reductase: HC251_06090, fabG, HC251_09010.
- (3R)-3-Hydroxydodecanoyl-[acyl-carrier protein] <=> trans-Dodec-2-enoyl-[acp]. (3R)-3-Hydroxydodecanoyl-[acyl-carrier protein] <=> trans-Dodec-2-enoyl-[acp] + H2O (R04965, EC 4.2.1.59). Catalysed by 3-hydroxyacyl-[acyl-carrier-protein] dehydratase: fabZ.
- Dodecanoyl-[acyl-carrier protein] + Malonyl-[acyl-carrier protein] => 3-Oxotetradecanoyl-[acp]. Dodecanoyl-[acyl-carrier protein] + Malonyl-[acyl-carrier protein] <=> 3-Oxotetradecanoyl-[acp] + CO2 + Acyl-carrier protein (R04726, EC 2.3.1.179). Catalysed by 3-oxoacyl-[acyl-carrier-protein] synthase II: HC251_06125.
- 3-Oxotetradecanoyl-[acp] <=> (3R)-3-Hydroxytetradecanoyl-[acyl-carrier protein]. (3R)-3-Hydroxytetradecanoyl-[acyl-carrier protein] + NADP+ <=> 3-Oxotetradecanoyl-[acp] + NADPH + H+ (R04566, EC 1.1.1.100). Catalysed by 3-oxoacyl-[acyl-carrier protein] reductase: HC251_06090, fabG, HC251_09010.
- (3R)-3-Hydroxytetradecanoyl-[acyl-carrier protein] <=> trans-Tetradec-2-enoyl-[acp]. (3R)-3-Hydroxytetradecanoyl-[acyl-carrier protein] <=> trans-Tetradec-2-enoyl-[acp] + H2O (R04568, EC 4.2.1.59). Catalysed by 3-hydroxyacyl-[acyl-carrier-protein] dehydratase: fabZ.
- Tetradecanoyl-[acp] + Malonyl-[acyl-carrier protein] => 3-Oxohexadecanoyl-[acp]. Tetradecanoyl-[acp] + Malonyl-[acyl-carrier protein] <=> 3-Oxohexadecanoyl-[acp] + CO2 + Acyl-carrier protein (R04968, EC 2.3.1.179). Catalysed by 3-oxoacyl-[acyl-carrier-protein] synthase II: HC251_06125.
- 3-Oxohexadecanoyl-[acp] <=> (3R)-3-Hydroxypalmitoyl-[acyl-carrier protein]. (3R)-3-Hydroxypalmitoyl-[acyl-carrier protein] + NADP+ <=> 3-Oxohexadecanoyl-[acp] + NADPH + H+ (R04543, EC 1.1.1.100). Catalysed by 3-oxoacyl-[acyl-carrier protein] reductase: HC251_06090, fabG, HC251_09010.
- (3R)-3-Hydroxypalmitoyl-[acyl-carrier protein] <=> trans-Hexadec-2-enoyl-[acp]. (3R)-3-Hydroxypalmitoyl-[acyl-carrier protein] <=> trans-Hexadec-2-enoyl-[acp] + H2O (R04544, EC 4.2.1.59). Catalysed by 3-hydroxyacyl-[acyl-carrier-protein] dehydratase: fabZ.
- Hexadecanoic acid => Palmitoyl-CoA. ATP + Hexadecanoic acid + CoA <=> AMP + Palmitoyl-CoA + Diphosphate (R01280, EC 6.2.1.3). Catalysed by long-chain-fatty-acid---CoA ligase: HC251_01710, HC251_05420, HC251_15130, HC251_17840, HC251_22040.
- Acyl-[acyl-carrier protein] + Malonyl-[acyl-carrier protein] => 3-Oxoacyl-[acyl-carrier protein]. Acyl-[acyl-carrier protein] + Malonyl-[acyl-carrier protein] <=> 3-Oxoacyl-[acyl-carrier protein] + CO2 + Acyl-carrier protein (R02768, EC 2.3.1.179). Catalysed by 3-oxoacyl-[acyl-carrier-protein] synthase II: HC251_06125.
- 3-Oxoacyl-[acyl-carrier protein] <=> (3R)-3-Hydroxyacyl-[acyl-carrier protein]. (3R)-3-Hydroxyacyl-[acyl-carrier protein] + NADP+ <=> 3-Oxoacyl-[acyl-carrier protein] + NADPH + H+ (R02767, EC 1.1.1.100). Catalysed by 3-oxoacyl-[acyl-carrier protein] reductase: HC251_06090, fabG, HC251_09010.
- (3R)-3-Hydroxyacyl-[acyl-carrier protein] <=> trans-2,3-Dehydroacyl-[acyl-carrier protein]. (3R)-3-Hydroxyacyl-[acyl-carrier protein] <=> trans-2,3-Dehydroacyl-[acyl-carrier protein] + H2O (R10208, EC 4.2.1.59). Catalysed by 3-hydroxyacyl-[acyl-carrier-protein] dehydratase: fabZ.
- Hexadecanoyl-[acp] + Malonyl-[acyl-carrier protein] => 3-Oxostearoyl-[acp]. Hexadecanoyl-[acp] + Malonyl-[acyl-carrier protein] <=> 3-Oxostearoyl-[acp] + Acyl-carrier protein + CO2 (R07762, EC 2.3.1.179). Catalysed by 3-oxoacyl-[acyl-carrier-protein] synthase II: HC251_06125.
- 3-Oxostearoyl-[acp] <=> (3R)-3-Hydroxyoctadecanoyl-[acyl-carrier protein]. 3-Oxostearoyl-[acp] + NADPH + H+ <=> (3R)-3-Hydroxyoctadecanoyl-[acyl-carrier protein] + NADP+ (R07763, EC 1.1.1.100). Catalysed by 3-oxoacyl-[acyl-carrier protein] reductase: HC251_06090, fabG, HC251_09010.
- (3R)-3-Hydroxyoctadecanoyl-[acyl-carrier protein] <=> (2E)-Octadecenoyl-[acp]. (3R)-3-Hydroxyoctadecanoyl-[acyl-carrier protein] <=> (2E)-Octadecenoyl-[acp] + H2O (R07764, EC 2.3.1.-, 4.2.1.-). Catalysed by 3-hydroxyacyl-[acyl-carrier-protein] dehydratase: fabZ.
- Octadecanoyl-[acyl-carrier protein] => Oleoyl-[acyl-carrier protein]. Octadecanoyl-[acyl-carrier protein] + 2 Reduced ferredoxin + Oxygen + 2 H+ <=> Oleoyl-[acyl-carrier protein] + 2 Oxidized ferredoxin + 2 H2O (R03370, EC 1.14.19.2). Catalysed by acyl-[acyl-carrier protein] desaturase: HC251_24235.
- Hexadecanoyl-[acp] => Hexadecenoyl-[acyl-carrier protein]. Hexadecanoyl-[acp] + 2 Reduced ferredoxin + Oxygen + 2 H+ <=> Hexadecenoyl-[acyl-carrier protein] + 2 Oxidized ferredoxin + 2 H2O (R08161, EC 1.14.19.2). Catalysed by acyl-[acyl-carrier protein] desaturase: HC251_24235.
- Long-chain fatty acid => Long-chain acyl-CoA. ATP + Long-chain fatty acid + CoA <=> AMP + Diphosphate + Long-chain acyl-CoA (R00390, EC 6.2.1.3). Catalysed by long-chain-fatty-acid---CoA ligase: HC251_01710, HC251_05420, HC251_15130, HC251_17840, HC251_22040.

Other genes on the map
- HC251_06130: acyl carrier protein [K02078]
- HC251_14585: acyl carrier protein [K02078]
- HC251_18040: acyl carrier protein [K02078]
- HC251_15940: SDR family oxidoreductase [K28220; EC 1.1.-.-]

The pathway described above: Fatty acid biosynthesis - Iamia sp. SCSIO 61187
KEGG pathway iam00061
Class: Metabolism > Lipid metabolism

Modules complete in this genome
- beta-Oxidation, acyl-CoA synthesis (M00086)
